NAD(+) biosynthesis in Marinobacter nitratireducens

Class: Cofactor biosynthesis. Proteins placed by automatic annotation (unreviewed entries).

Sub-pathway: iminoaspartate from L-aspartate (oxidase route)
Step 1 of 1: L-aspartate oxidase (EC 1.4.3.16). Genes: D777_02228 (A0A072NDB7)
  L-aspartate + O2 = iminosuccinate + H2O2 [RHEA:25876]

Sub-pathway: quinolinate from iminoaspartate
Step 1 of 1: quinolinate synthase (EC 2.5.1.72). Genes: nadA (D777_00824, A0A072NGG2)
  iminosuccinate + dihydroxyacetone phosphate = quinolinate + phosphate + 2 H2O + H(+) [RHEA:25888]

Sub-pathway: nicotinate D-ribonucleotide from quinolinate
Step 1 of 1: nicotinate-nucleotide diphosphorylase (carboxylating) (EC 2.4.2.19). Genes: D777_01383 (A0A072N4W2)
  nicotinate beta-D-ribonucleotide + CO2 + diphosphate = quinolinate + 5-phospho-alpha-D-ribose 1-diphosphate + 2 H(+) [RHEA:12733]

Sub-pathway: deamido-NAD(+) from nicotinate D-ribonucleotide
Step 1 of 1: nicotinate-nucleotide adenylyltransferase (EC 2.7.7.18). Genes: nadD (D777_02348, A0A072NDQ0)
  nicotinate beta-D-ribonucleotide + ATP + H(+) = deamido-NAD(+) + diphosphate [RHEA:22860]

Sub-pathway: NAD(+) from deamido-NAD(+) (L-Gln route)
Step 1 of 1: NAD(+) synthase (glutamine-hydrolyzing) (EC 6.3.5.1). Genes: nadE (D777_00201, A0A072MWR5)
  deamido-NAD(+) + L-glutamine + ATP + H2O = L-glutamate + AMP + diphosphate + NAD(+) + H(+) [RHEA:24384]
